Purine and Pyrimidine Biosynthesis in Luteimonas abyssi XH031
Subsystem of EMBL GEMs Luteimonas abyssi XH031, a genome-scale metabolic model of Luteimonas abyssi XH031. It holds 23 reactions and 22 genes.
The model file names no subsystems; reactions are grouped by the subsystem or pathway that their identifiers have in BiGG, VMH, KEGG or MetaCyc, so a group may be only a fragment of its pathway.

reaction | equation | compartment | EC | gene rule | PMID
ADSS: Adenylosuccinate synthase | L-Aspartate + GTP + IMP => N6-(1,2-Dicarboxyethyl)-AMP + GDP + 2 H+ + Phosphate | cytosol | 6.3.4.4 | WP_058834222.1 | -
ADSL1r: Adenylsuccinate lyase | N6-(1,2-Dicarboxyethyl)-AMP <=> AMP + Fumarate | cytosol | 4.3.2.2 | WP_058834761.1 | -
ADSL2r: Adenylosuccinate lyase | (S)-2-[5-Amino-1-(5-phospho-D-ribosyl)imidazole-4-carboxamido]succinate <=> 5-Amino-1-(5-Phospho-D-ribosyl)imidazole-4-carboxamide + Fumarate | cytosol | 4.3.2.2 | WP_058834761.1 | -
AICART: Phosphoribosylaminoimidazolecarboxamide formyltransferase | 10-Formyltetrahydrofolate + 5-Amino-1-(5-Phospho-D-ribosyl)imidazole-4-carboxamide <=> 5-Formamido-1-(5-phospho-D-ribosyl)imidazole-4-carboxamide + 5,6,7,8-Tetrahydrofolate | cytosol | 2.1.2.3 | WP_058835650.1 | -
IMPC: IMP cyclohydrolase | H2O + IMP <=> 5-Formamido-1-(5-phospho-D-ribosyl)imidazole-4-carboxamide | cytosol | 3.5.4.10 | WP_058835650.1 | -
GARFT: Phosphoribosylglycinamide formyltransferase | 10-Formyltetrahydrofolate + N1-(5-Phospho-D-ribosyl)glycinamide <=> N2-Formyl-N1-(5-phospho-D-ribosyl)glycinamide + H+ + 5,6,7,8-Tetrahydrofolate | cytosol | 2.1.2.2 | WP_082672452.1 | -
PRFGS: Phosphoribosylformylglycinamidine synthase | ATP + N2-Formyl-N1-(5-phospho-D-ribosyl)glycinamide + L-Glutamine + H2O => ADP + 2-(Formamido)-N1-(5-phospho-D-ribosyl)acetamidine + L-Glutamate + H+ + Phosphate | cytosol | 6.3.5.3 | WP_058833742.1 | -
PRAIS: Phosphoribosylaminoimidazole synthase | ATP + 2-(Formamido)-N1-(5-phospho-D-ribosyl)acetamidine => ADP + 5-amino-1-(5-phospho-D-ribosyl)imidazole + 2 H+ + Phosphate | cytosol | 6.3.3.1 | WP_058834094.1 | -
ASPCT: Aspartate carbamoyltransferase | L-Aspartate + Carbamoyl phosphate => N-Carbamoyl-L-aspartate + H+ + Phosphate | cytosol | 2.1.3.2 | WP_058834073.1 | -
DHORTS: Dihydroorotase | (S)-Dihydroorotate + H2O <=> N-Carbamoyl-L-aspartate + H+ | cytosol | 3.5.2.3 | WP_058834807.1 or WP_058835557.1 or WP_082672380.1 | -
CTPS2: CTP synthase (glutamine) | ATP + L-Glutamine + H2O + UTP => ADP + CTP + L-Glutamate + 2 H+ + Phosphate | cytosol | 6.3.4.2 | WP_058834197.1 | -
DHORD2: Dihydoorotic acid dehydrogenase (quinone8) | (S)-Dihydroorotate + Ubiquinone-8 => Orotate + Ubiquinol-8 | cytosol | - | WP_058834827.1 | -
ORPT: Orotate phosphoribosyltransferase | Orotidine 5'-phosphate + Diphosphate <=> Orotate + 5-Phospho-alpha-D-ribose 1-diphosphate | cytosol | 2.4.2.10 | WP_058836701.1 | -
GLUPRT: Glutamine phosphoribosyldiphosphate amidotransferase | L-Glutamine + H2O + 5-Phospho-alpha-D-ribose 1-diphosphate => L-Glutamate + Diphosphate + 5-Phospho-beta-D-ribosylamine | cytosol | 2.4.2.14 | WP_058835333.1 | -
PRAGSr: Phosphoribosylglycinamide synthase | ATP + Glycine + 5-Phospho-beta-D-ribosylamine <=> ADP + N1-(5-Phospho-D-ribosyl)glycinamide + H+ + Phosphate | cytosol | 6.3.4.13 | WP_058835653.1 | -
GART: GAR transformylase-T | ATP + Formate + N1-(5-Phospho-D-ribosyl)glycinamide => ADP + N2-Formyl-N1-(5-phospho-D-ribosyl)glycinamide + H+ + Phosphate | cytosol | 2.1.2.- | WP_058834269.1 | -
DHORD5: Dihydroorotic acid (menaquinone-8) | (S)-Dihydroorotate + Menaquinone 8 => Menaquinol 8 + Orotate | cytosol | - | WP_058834827.1 | -
DHORDi: Dihydoorotic acid dehydrogenase  irreversible | (S)-Dihydroorotate + O2 => Hydrogen peroxide + Orotate | cytosol | 1.3.99.11 | WP_058834827.1 | -
IMPD: IMP dehydrogenase | H2O + IMP + NAD+ => H+ + NADH + Xanthosine 5'-phosphate | cytosol | 1.1.1.205 | WP_058834583.1 | -
GMPS: GMP synthase | ATP + Ammonium + Xanthosine 5'-phosphate => AMP + GMP + 2 H+ + Diphosphate | cytosol | 6.3.5.2 | WP_058834375.1 or WP_058835936.1 | -
GMPS2: GMP synthase | ATP + L-Glutamine + H2O + Xanthosine 5'-phosphate => AMP + L-Glutamate + GMP + 2 H+ + Diphosphate | cytosol | 6.3.5.2 | WP_058834375.1 or WP_058834585.1 or WP_058835936.1 | -
OMPDC: Orotidine-5'-phosphate decarboxylase | H+ + Orotidine 5'-phosphate => CO2 + UMP | cytosol | 4.1.1.23 | WP_058835547.1 | -
PRASCSi: Phosphoribosylaminoimidazolesuccinocarboxamide synthase | 5-amino-1-(5-phospho-D-ribosyl)imidazole-4-carboxylate + L-Aspartate + ATP => (S)-2-[5-Amino-1-(5-phospho-D-ribosyl)imidazole-4-carboxamido]succinate + ADP + H+ + Phosphate | cytosol | 6.3.2.6 | WP_058833836.1 | -

Genes: WP_058834761.1, WP_058834222.1, WP_058835650.1, WP_058834073.1, WP_058834197.1, WP_058834827.1, WP_058834807.1, WP_058835557.1, WP_082672380.1, WP_082672452.1, WP_058834269.1, WP_058835333.1, WP_058834375.1, WP_058835936.1, WP_058834585.1, WP_058834583.1, WP_058835547.1, WP_058836701.1, WP_058835653.1, WP_058834094.1, WP_058833836.1, WP_058833742.1